# Carotenoid biosynthesis - Dyella caseinilytica
KEGG pathway dcs00906
Organism: Dyella caseinilytica (Prokaryotes > Bacteria > other Gammaproteobacteria > Dyella)
Derived from the reference map by orthology, which does not show that the pathway is active here.
Class: Metabolism > Metabolism of terpenoids and polyketides

Reactions:
  Geranylgeranyl diphosphate => Prephytoene diphosphate. 2 Geranylgeranyl diphosphate <=> Diphosphate + Prephytoene diphosphate (R02065, EC 2.5.1.32). Catalysed by 15-cis-phytoene synthase: ISN74_04820.
  Prephytoene diphosphate => 15-cis-Phytoene. Prephytoene diphosphate <=> Diphosphate + 15-cis-Phytoene (R04218, EC 2.5.1.32). Catalysed by 15-cis-phytoene synthase: ISN74_04820.
  trans,trans-Farnesyl diphosphate => Presqualene diphosphate. 2 trans,trans-Farnesyl diphosphate <=> Diphosphate + Presqualene diphosphate (R00702, EC 2.5.1.96). Catalysed by 4,4'-diapophytoene synthase: ISN74_17645.
  Presqualene diphosphate => 4,4'-Diapophytoene. Presqualene diphosphate <=> 4,4'-Diapophytoene + Diphosphate (R09793, EC 2.5.1.96). Catalysed by 4,4'-diapophytoene synthase: ISN74_17645.
  Prephytoene diphosphate => 15-cis-Phytoene. Prephytoene diphosphate <=> all-trans-Phytoene + Diphosphate (R07270, EC 2.5.1.32). Catalysed by 15-cis-phytoene synthase: ISN74_04820.
